One subsystem of Gut microbiome atlas model msp_0765, a genome-scale metabolic model of unclassified Prevotellaceae (metagenomic species pangenome msp_0765): 10 reactions.
The model file names no subsystems; reactions are grouped by the subsystem or pathway that their identifiers have in BiGG, VMH, KEGG or MetaCyc, so a group may be only a fragment of its pathway.

- H2O + 3-Deoxy-D-manno-octulosonate8-phosphate → Phosphate + H+ + KDO in the cytosol. 3-Deoxy-D-manno-octulosonate-8-phosphate 8-phosphohydrolase (EC 3.1.3.45), no gene assigned.
- CTP + KDO → PPi + CMP-KDO in the cytosol. CTP:3-deoxy-D-manno-octulosonate cytidylyltransferase (EC 2.7.7.38), no gene assigned.
- H2O + D-Glycero-D-manno-heptose1-7-bisphosphate → Phosphate + H+ + D-Glycero-D-manno-heptose1-phosphate in the cytosol. D-glycero-D-manno-heptose 1,7-bisphosphate phosphatase (EC 3.1.-.-), no gene assigned.
- UDP-N-acetylglucosamine + HMA → UDP-3-O-(beta-hydroxymyristoyl)-N-acetylglucosamine + ACP in the cytosol. (R)-3-Hydroxytetradecanoly-[acyl-carrier-protein]:UDP-N-acetyl- (EC 2.3.1.129), no gene assigned.
- H2O + UDP-3-O-(beta-hydroxymyristoyl)-N-acetylglucosamine → Acetate + UDP-3-O-(beta-hydroxymyristoyl)-D-glucosamine in the cytosol. UDP-3-O-acetylglucosamine deacetylase (EC 3.5.1.-), no gene assigned.
- UDP-3-O-(beta-hydroxymyristoyl)-D-glucosamine + HMA → H+ + UDP-2,3-bis(3-hydroxytetradecanoyl)glucosamine + ACP in the cytosol. UDP-3-O-(3-hydroxymyristoyl)glucosamine acyltransferase (EC 2.3.1.-), no gene assigned.
- H2O + UDP-2,3-bis(3-hydroxytetradecanoyl)glucosamine → UMP + Lipid X in the cytosol. UDP-2,3-bis(3-hydroxytetradecanoyl)glucosamine diphosphatase (EC 3.6.1.-), no gene assigned.
- UDP-2,3-bis(3-hydroxytetradecanoyl)glucosamine + Lipid X ⇌ UDP + Lipid A disaccharide in the cytosol. UDP-2,3-bis(3-hydroxytetradecanoyl)-beta-D-glucosamine:2,3-bis-(3- (EC 2.4.1.182), no gene assigned.
- ATP + Lipid A disaccharide → ADP + Lipid IV(A) in the cytosol. ATP:2,3,2',3'-tetrakis(3-hydroxytetradecanoyl)-D-glucosaminyl-beta- (EC 2.7.1.130), no gene assigned.
- kdo2-lipid iva + Dodecanoyl-ACP → Lauroyl-KDO2-lipid IV(A) + ACP in the cytosol. Endotoxin Synthesis (lauroyl transferase) (EC 2.3.1.-), no gene assigned.

Subsystem: Lipopolysaccharide biosynthesis